# External stimuli response > symbiont > lipid biosynthesis > palmitoyl-ACP thioesterase (FatM)

Organism: Actinidia chinensis
Source: MapMan bin assignment (PLAZA 5.0)

Genes assigned to this bin (2):
- Actinidia14935
- Actinidia16698

Identifier: 26.10.3.1
Parent bin: External stimuli response > symbiont > lipid biosynthesis
